7,8-dihydroneopterin triphosphate biosynthesis in Candidatus Rickettsiella isopodorum

Class: Cofactor biosynthesis. Proteins placed by automatic annotation (unreviewed entries).

Sub-pathway: 7,8-dihydroneopterin triphosphate from GTP
Step 1 of 1: GTP cyclohydrolase I (EC 3.5.4.16). Genes: folE (A1D18_02545, A0A1J8NK15)
  GTP + H2O = 7,8-dihydroneopterin 3'-triphosphate + formate + H(+) [RHEA:17473]
